MapMan bin: Protein modification > targeting peptide maturation > mitochondrion > MPP mitochondrial signal peptidase heterodimer
Species: Fragaria vesca
Database: MapMan bin assignment (PLAZA 5.0)
Identifier: 18.11.2.2
Parent bin: Protein modification > targeting peptide maturation > mitochondrion
Child terms with annotated genes: Protein modification > targeting peptide maturation > mitochondrion > MPP mitochondrial signal peptidase heterodimer > subunit alpha (2); Protein modification > targeting peptide maturation > mitochondrion > MPP mitochondrial signal peptidase heterodimer > subunit beta (1)

Protein modification > targeting peptide maturation > mitochondrion > MPP mitochondrial signal peptidase heterodimer > subunit alpha (2):
- FvH4_1g06540
- FvH4_6g32600

Protein modification > targeting peptide maturation > mitochondrion > MPP mitochondrial signal peptidase heterodimer > subunit beta (1):
- FvH4_6g47100
